AMP biosynthesis via de novo pathway in Aliterella atlantica CENA595

Class: Purine metabolism. Proteins placed by automatic annotation (unreviewed entries).

Sub-pathway: AMP from IMP
Step 1 of 2: adenylosuccinate synthase (EC 6.3.4.4). Genes: purA (UH38_13375, A0A0D8ZR42)
  IMP + L-aspartate + GTP = N(6)-(1,2-dicarboxyethyl)-AMP + GDP + phosphate + 2 H(+) [RHEA:15753]
Step 2 of 2: adenylosuccinate lyase (EC 4.3.2.2). Genes: UH38_10295 (A0A0D8ZX38)
  N(6)-(1,2-dicarboxyethyl)-AMP = fumarate + AMP [RHEA:16853]
  (2S)-2-[5-amino-1-(5-phospho-beta-D-ribosyl)imidazole-4-carboxamido]succinate = 5-amino-1-(5-phospho-beta-D-ribosyl)imidazole-4-carboxamide + fumarate [RHEA:23920]
